DTTP biosynthesis in Haladaptatus litoreus

Class: Pyrimidine metabolism. Proteins placed by automatic annotation (unreviewed entries).

Member: thymidylate synthase (EC 2.1.1.45). Genes: thyA (SAMN05421858_2649, A0A1N7BN23)
  dUMP + (6R)-5,10-methylene-5,6,7,8-tetrahydrofolate = 7,8-dihydrofolate + dTMP [RHEA:12104]
